# Lipid metabolism > lipid degradation > fatty acid degradation > glyoxylate cycle > citrate synthase

Organism: Oryza sativa Kitaake
Source: MapMan bin assignment (PLAZA 5.0)

Genes assigned to this bin (1):
- OsKitaake02g099900

Identifier: 5.7.3.6.1
Parent bin: Lipid metabolism > lipid degradation > fatty acid degradation > glyoxylate cycle
